Organism: Latimeria chalumnae. Proteins placed by automatic annotation (unreviewed entries).

Sub-pathway: FMN from riboflavin (ATP route)
Step 1 of 1: riboflavin kinase (EC 2.7.1.26). Genes: RFK (H2ZYI2)
  riboflavin + ATP = FMN + ADP + H(+) [RHEA:14357]

Pathway: FMN biosynthesis (cofactor biosynthesis) in Latimeria chalumnae.
